MapMan bin: Amino acid metabolism > biosynthesis > serine family > non-photorespiratory serine > phosphoserine aminotransferase
Species: Phyllostachys edulis
Database: MapMan bin assignment (PLAZA 5.0)
Identifier: 4.1.4.1.2
Parent bin: Amino acid metabolism > biosynthesis > serine family > non-photorespiratory serine

Genes assigned to this bin (5):
- PH02Gene03573
- PH02Gene46895
- PH02Gene32467
- PH02Gene28568
- PH02Gene49462
